Organism: Panicum hallii
Source: MapMan bin assignment (PLAZA 5.0)

Genes assigned to this bin (33):
Pahal.1G137800, Pahal.9G018000, Pahal.3G317300, Pahal.7G320100, Pahal.5G061700, Pahal.7G147300, Pahal.9G427600, Pahal.2G405700, Pahal.3G065300, Pahal.1G410900, Pahal.4G331200, Pahal.5G229800, Pahal.5G061900, Pahal.5G213100, Pahal.4G246200, Pahal.5G061500, Pahal.3G070800, Pahal.5G212600, Pahal.2G401300, Pahal.5G213200, Pahal.7G147000, Pahal.8G059800, Pahal.4G102600, Pahal.6G079900, Pahal.5G213400,
Pahal.9G427500, Pahal.5G212900, Pahal.4G102500, Pahal.9G427300, Pahal.5G301400, Pahal.7G092100, Pahal.3G505500, Pahal.1G100100

MapMan bin: Protein modification > phosphorylation > TKL protein kinase superfamily > G-Lectin protein kinase families > protein kinase (SD-2)
Identifier: 18.4.1.24.2
Parent bin: Protein modification > phosphorylation > TKL protein kinase superfamily > G-Lectin protein kinase families
